D-mannose degradation

Organism: Prunus avium
Source: SweetcherryCyc enzyme list, placed on PMN pathways by enzyme name (computationally predicted pathway/genome database)

Identifier: MANNCAT-PWY
Pathway class: D-Mannose-Degradation
Linked pathways: β-D-fructofuranose 6-phosphate -> glycolysis II (from fructose 6-phosphate)
Evidence in the reference record: experimental

Summary (from the reference record of this pathway):
Note: The existence of this pathway has been computationally predicted in more than one plant species. The set of predicted target species can be identified by clicking on the computer icon in the upper right corner of the pathway page and reading the CURATOR11 references. Preliminary reviews by PMN curators, based on various criteria, indicate that the pathway might be relevant in the predicted target species. Nevertheless, experimental evidence to support the existence of this pathway in these species was not found through a literature scan. General Information: There is no convincing evidence for the occurence of free mannose in plants other than during the breakdown of reserve mannans of seeds and the storage mannans of certain vegetative organs. Release of free mannose from storage polymers requires the cooperative activity of α-glycosidases, β-mannanases and β-mannosidases (for review, see ). Nevertheless, D-mannose is a common constituent of carbohydrates and glycoproteins in the cell wall. Following a study of two hexokinases (HKs) in spinach (hexokinases I and II), which were shown to have very low apparent Km values for mannose and high mannokinase activity, it was postulated that those enzymes might contribute to an apparent lack of free mannose in green leaves. In general, mannose is transported into the cell and phosphorylated by HK with an efficiency comparable to glucose. However, the metabolism of α-D-mannose 6-phosphate by either hexose phosphate isomerase (as depicted in this pathway; EC 5.3.1.8) or hexose-6-phosphate dehydrogenase is inefficient (for review, see [PMID 7827498]).

Reactions in order:
1. an [HPr protein]-Nπ-phospho-L-histidine [in] + D-mannopyranose [out] => D-mannopyranose 6-phosphate [in] + an [HPr]-L-histidine [in] (EC 2.7.1.191; TRANS-RXN-165; location: inner membrane (sensu Gram-negative Bacteria))
   no enzyme is linked to this step in the database
2. D-mannopyranose 6-phosphate <=> β-D-fructofuranose 6-phosphate (EC 5.3.1.8; MANNPISOM-RXN)
   enzyme: mannose-6-phosphate isomerase, encoded by PAV_SC0001051.1_G260.1.MK, PAV_SC0001488.1_G210.1.MK

Genes (2): PAV_SC0001051.1_G260.1.MK, PAV_SC0001488.1_G210.1.MK
